1-deoxy-D-xylulose 5-phosphate biosynthesis in Selaginella moellendorffii

Class: Metabolic intermediate biosynthesis. Proteins placed by automatic annotation (unreviewed entries).

Other members. Genes: DXS (SELMODRAFT_143534, D8R481), SELMODRAFT_268187 (D8S5Q0), SELMODRAFT_268893 (D8SMR7), SELMODRAFT_427859 (D8T0X7)
